Amino acids and related molecules in Streptomyces yeochonensis CN732
Subsystem of EMBL GEMs Streptomyces yeochonensis CN732, a genome-scale metabolic model of Streptomyces yeochonensis CN732. It holds 10 reactions and 6 genes.
The model file names no subsystems; reactions are grouped by the subsystem or pathway that their identifiers have in BiGG, VMH, KEGG or MetaCyc, so a group may be only a fragment of its pathway.

reaction | equation | compartment | EC | gene rule | PMID
D alanyl aminopeptidase | D-Alanyl-D-alanine + H2O → 2 D-Alanine | extracellular space | 3.4.13.22 | WP_037908544.1 | -
Dihydroxy acid dehydratase  2 3 dihydroxy 3 methylpentanoate | (R)-2,3-Dihydroxy-3-methylpentanoate → H2O + R 2 Oxo 3 methylpentanoate | cytosol | - | - | -
Isoleucine dehydrogenase | H2O + L-Isoleucine + Nicotinamide adenine dinucleotide ⇌ H+ + Nicotinamide adenine dinucleotide - reduced + Ammonium + R 2 Oxo 3 methylpentanoate | cytosol | 1.4.1.20, 1.4.1.9 | WP_037915943.1 | -
Imidazolonepropionase | H2O + 4-Imidazolone-5-propanoate → N-Formimidoyl-L-glutamate | cytosol | 3.5.2, 3.5.2.7 | WP_078901345.1 | -
Ornithine carbamoyltransferase | Carbamoyl phosphate + L Ornithine ⇌ L-Citrulline + H+ + Phosphate | cytosol | 2.1.3.3 | - | -
5 deoxyribos 5 ylhomocysteinase | H2O + S-Ribosyl-L-homocysteine → L-Homocysteine + D-Ribose | cytosol | 4.4.1.21 | - | -
Sulfinoalanine decarboxylase | L-Cysteate → CO2 + Taurine | cytosol | 4.1.1.15, 4.1.1.29 | - | -
Tryptophanase  L cysteine | L-Cysteine + H2O → H+ + Hydrogen sulfide + Ammonium + Pyruvate | cytosol | 4.4.1.1, 4.4.1.28, 4.4.1.8 | WP_078901413.1 | -
Histidinol phosphate transaminase | L-Glutamate + 3-(Imidazol-4-yl)-2-oxopropyl phosphate → 2-Oxoglutarate + H+ + L-Histidinol phosphate | cytosol | 2.6.1.9 | WP_078900932.1 | -
Ornithine transaminase | 2-Oxoglutarate + L Ornithine → L-Glutamate + L-Glutamate 5-semialdehyde | cytosol | 2.6.1.13 | WP_078901506.1 | -